Lipoprotein biosynthesis (signal peptide cleavage) in Propioniciclava coleopterorum

Class: Protein modification. Proteins placed by automatic annotation (unreviewed entries).

Other members. Genes: lspA (G7070_01730, A0A6G7Y3G1)
